# Cell cycle organisation > cell cycle control > cyclin-dependent regulation > cyclin-dependent protein kinase complex > catalytic component CDKE

Organism: Lupinus albus
Source: MapMan bin assignment (PLAZA 5.0)

Genes assigned to this bin (2):
- Lalb_Chr08g0238011
- Lalb_Chr11g0068711

Identifier: 13.1.1.2.5
Parent bin: Cell cycle organisation > cell cycle control > cyclin-dependent regulation > cyclin-dependent protein kinase complex
